A KEGG organism pathway
Organism: Microbacterium lushaniae (Prokaryotes > Bacteria > Actinomycetota > Microbacterium)
Genes are placed on KEGG's reference pathway by orthology. The organism may not use every step.

## Reactions
  Nicotinate D-ribonucleotide <=> Deamino-NAD+. ATP + Nicotinate D-ribonucleotide <=> Diphosphate + Deamino-NAD+ (R03005, EC 2.7.7.1, 2.7.7.18). Catalysed by nicotinate-nucleotide adenylyltransferase: F6J85_09430; HTH-type transcriptional regulator, transcriptional repressor of NAD biosynthesis genes: F6J85_13735.
  Deamino-NAD+ => NAD+. ATP + Deamino-NAD+ + L-Glutamine + H2O <=> AMP + Diphosphate + NAD+ + L-Glutamate (R00257, EC 6.3.5.1). Catalysed by NAD+ synthase (glutamine-hydrolysing): F6J85_14400.
  Succinate semialdehyde => Succinate. Succinate semialdehyde + NAD+ + H2O <=> Succinate + NADH + H+ (R00713, EC 1.2.1.16). Catalysed by succinate-semialdehyde dehydrogenase / glutarate-semialdehyde dehydrogenase: F6J85_04160, F6J85_13625.
  Succinate semialdehyde => Succinate. Succinate semialdehyde + NADP+ + H2O <=> Succinate + NADPH + H+ (R00714, EC 1.2.1.16, 1.2.1.79). Catalysed by succinate-semialdehyde dehydrogenase / glutarate-semialdehyde dehydrogenase: F6J85_04160, F6J85_13625.
  Nicotinate D-ribonucleotide <=> Nicotinate. Nicotinate D-ribonucleotide + Diphosphate + ADP + Orthophosphate <=> Nicotinate + 5-Phospho-alpha-D-ribose 1-diphosphate + ATP + H2O + H+ (R01724, EC 6.3.4.21). Catalysed by nicotinate phosphoribosyltransferase: F6J85_10725.
  Nicotinate D-ribonucleotide => Nicotinate D-ribonucleoside. Nicotinate D-ribonucleotide + H2O <=> Nicotinate D-ribonucleoside + Orthophosphate (R03346, EC 3.1.3.5). Catalysed by 5'-nucleotidase: F6J85_15070; 5'-nucleotidase: F6J85_16855.
  Nicotinate D-ribonucleoside <=> Nicotinate. Nicotinate D-ribonucleoside + Orthophosphate <=> Nicotinate + alpha-D-Ribose 1-phosphate + H+ (R02295, EC 2.4.2.1). Catalysed by purine-nucleoside phosphorylase: F6J85_04505; purine-nucleoside phosphorylase: deoD (F6J85_15035).
  Deamino-NAD+ => Nicotinate D-ribonucleotide. Deamino-NAD+ + H2O <=> AMP + Nicotinate D-ribonucleotide (R03004, EC 3.6.1.22). Catalysed by NAD+ diphosphatase: nudC (F6J85_10870).
  Nicotinamide => Nicotinate. Nicotinamide + H2O <=> Nicotinate + Ammonia (R01268, EC 3.5.1.19). Catalysed by nicotinamidase/pyrazinamidase: F6J85_12835.
  NAD+ => Nicotinamide D-ribonucleotide. NAD+ + H2O <=> AMP + Nicotinamide D-ribonucleotide (R00103, EC 3.6.1.22). Catalysed by NAD+ diphosphatase: nudC.
  Nicotinamide D-ribonucleotide <=> NAD+. ATP + Nicotinamide D-ribonucleotide <=> Diphosphate + NAD+ (R00137, EC 2.7.7.1, 2.7.7.18). Catalysed by nicotinate-nucleotide adenylyltransferase: F6J85_09430; HTH-type transcriptional regulator, transcriptional repressor of NAD biosynthesis genes: F6J85_13735.
  NAD+ => NADP+. ATP + NAD+ <=> ADP + NADP+ (R00104, EC 2.7.1.23). Catalysed by NAD+ kinase: F6J85_06130.
  NAD+ => Nicotinamide. NAD+ + Histone N6-acetyl-L-lysine + H2O <=> Nicotinamide + Histone-L-lysine + O-Acetyl-ADP-ribose + H+ (R10633, EC 2.3.1.286). Catalysed by NAD-dependent protein deacetylase/lipoamidase: F6J85_11810.
  NAD+ => Nicotinamide. NAD+ + Protein N6-acetyl-L-lysine + H2O <=> Nicotinamide + Protein lysine + O-Acetyl-ADP-ribose + H+ (R10634, EC 2.3.1.286). Catalysed by NAD-dependent protein deacetylase/lipoamidase: F6J85_11810.
  Nicotinamide D-ribonucleotide => Nicotinate D-ribonucleotide. Nicotinamide D-ribonucleotide + H2O <=> Nicotinate D-ribonucleotide + Ammonia (R02322, EC 3.5.1.42). Catalysed by nicotinamide-nucleotide amidase: F6J85_05885.
  Nicotinamide D-ribonucleotide => Nicotinamide-beta-riboside. Nicotinamide D-ribonucleotide + H2O <=> Nicotinamide-beta-riboside + Orthophosphate (R02323, EC 3.1.3.5). Catalysed by 5'-nucleotidase: F6J85_15070; 5'-nucleotidase: F6J85_16855.
  Nicotinamide-beta-riboside <=> Nicotinamide. Nicotinamide-beta-riboside + Orthophosphate <=> Nicotinamide + alpha-D-Ribose 1-phosphate (R02294, EC 2.4.2.1). Catalysed by purine-nucleoside phosphorylase: F6J85_04505; purine-nucleoside phosphorylase: deoD.
  Nicotinamide-beta-riboside => Nicotinamide D-ribonucleotide. ATP + Nicotinamide-beta-riboside <=> ADP + Nicotinamide D-ribonucleotide (R02324, EC 2.7.1.22). Catalysed by HTH-type transcriptional regulator, transcriptional repressor of NAD biosynthesis genes: F6J85_13735.

The pathway described above: Nicotinate and nicotinamide metabolism - Microbacterium lushaniae
KEGG pathway mlz00760
Class: Metabolism > Metabolism of cofactors and vitamins
